# Valine, leucine and isoleucine biosynthesis - Simiduia litorea
KEGG pathway slio00290
Organism: Simiduia litorea (Prokaryotes > Bacteria > other Gammaproteobacteria > Simiduia)
Projected from a reference pathway through KEGG orthologs, so not all of it need apply to this organism.
Only part of this genome's gene assignments is listed here.
Class: Metabolism > Amino acid metabolism

[Valine/isoleucine biosynthesis, pyruvate => valine / 2-oxobutanoate => isoleucine (module M00019, complete in this genome)]
1. Pyruvate => (S)-2-Acetolactate. (S)-2-Acetolactate + CO2 <=> 2 Pyruvate (R00226, EC 2.2.1.6). Catalysed by acetolactate synthase I/II/III large subunit: R50072_02090, R50072_03810, R50072_09690, ilvB (R50072_10840), R50072_27450; acetolactate synthase I/III small subunit: ilvN (R50072_09680).
2. (S)-2-Acetolactate <=> 3-Hydroxy-3-methyl-2-oxobutanoic acid (R05071, EC 1.1.1.86). Catalysed by ketol-acid reductoisomerase: ilvC (R50072_09670).
3. 3-Hydroxy-3-methyl-2-oxobutanoic acid <=> (R)-2,3-Dihydroxy-3-methylbutanoate. (R)-2,3-Dihydroxy-3-methylbutanoate + NADP+ <=> 3-Hydroxy-3-methyl-2-oxobutanoic acid + NADPH + H+ (R04440, EC 1.1.1.86). Catalysed by ketol-acid reductoisomerase: ilvC.
  Alternative to steps 2-3: (S)-2-Acetolactate => (R)-2,3-Dihydroxy-3-methylbutanoate. (R)-2,3-Dihydroxy-3-methylbutanoate + NADP+ <=> (S)-2-Acetolactate + NADPH + H+ (R04439, EC 1.1.1.86). Catalysed by ketol-acid reductoisomerase: ilvC.
4. (R)-2,3-Dihydroxy-3-methylbutanoate => 3-Methyl-2-oxobutanoic acid. (R)-2,3-Dihydroxy-3-methylbutanoate <=> 3-Methyl-2-oxobutanoic acid + H2O (R04441, EC 4.2.1.9). Catalysed by dihydroxy-acid dehydratase: ilvD (R50072_37260).
5. 3-Methyl-2-oxobutanoic acid => L-Valine. L-Valine + 2-Oxoglutarate <=> 3-Methyl-2-oxobutanoic acid + L-Glutamate (R01214, EC 2.6.1.42). Catalysed by branched-chain amino acid aminotransferase: ilvE (R50072_37190).
6. New starting compound: 2-Oxobutanoate => (S)-2-Aceto-2-hydroxybutanoate. Pyruvate + 2-Oxobutanoate <=> (S)-2-Aceto-2-hydroxybutanoate + CO2 (R08648, EC 2.2.1.6). Catalysed by acetolactate synthase I/II/III large subunit: R50072_02090, R50072_03810, R50072_09690, ilvB, R50072_27450; acetolactate synthase I/III small subunit: ilvN.
7. (S)-2-Aceto-2-hydroxybutanoate <=> (R)-3-Hydroxy-3-methyl-2-oxopentanoate (R05069, EC 1.1.1.86). Catalysed by ketol-acid reductoisomerase: ilvC.
8. (R)-3-Hydroxy-3-methyl-2-oxopentanoate <=> (R)-2,3-Dihydroxy-3-methylpentanoate. (R)-2,3-Dihydroxy-3-methylpentanoate + NADP+ <=> (R)-3-Hydroxy-3-methyl-2-oxopentanoate + NADPH + H+ (R05068, EC 1.1.1.86). Catalysed by ketol-acid reductoisomerase: ilvC.
9. (R)-2,3-Dihydroxy-3-methylpentanoate => (S)-3-Methyl-2-oxopentanoic acid. (R)-2,3-Dihydroxy-3-methylpentanoate <=> (S)-3-Methyl-2-oxopentanoic acid + H2O (R05070, EC 4.2.1.9). Catalysed by dihydroxy-acid dehydratase: ilvD.
10. (S)-3-Methyl-2-oxopentanoic acid => L-Isoleucine. L-Isoleucine + 2-Oxoglutarate <=> (S)-3-Methyl-2-oxopentanoic acid + L-Glutamate (R02199, EC 2.6.1.42). Catalysed by branched-chain amino acid aminotransferase: ilvE.

[Leucine biosynthesis, 2-oxoisovalerate => 2-oxoisocaproate (module M00432, complete in this genome)]
1. 3-Methyl-2-oxobutanoic acid + Acetyl-CoA => alpha-Isopropylmalate. Reaction R01213.
2. alpha-Isopropylmalate <=> (2R,3S)-3-Isopropylmalate. alpha-Isopropylmalate <=> 2-Isopropylmaleate + H2O (R03968, EC 4.2.1.33). Catalysed by 3-isopropylmalate/(R)-2-methylmalate dehydratase large subunit: leuC (R50072_15030); 3-isopropylmalate/(R)-2-methylmalate dehydratase small subunit: leuD (R50072_15040). Then: (2R,3S)-3-Isopropylmalate <=> 2-Isopropylmaleate + H2O (R04001, EC 4.2.1.33). Catalysed by 3-isopropylmalate/(R)-2-methylmalate dehydratase large subunit: leuC; 3-isopropylmalate/(R)-2-methylmalate dehydratase small subunit: leuD.
3. (2R,3S)-3-Isopropylmalate => 4-Methyl-2-oxopentanoate. (2R,3S)-3-Isopropylmalate + NAD+ <=> (2S)-2-Isopropyl-3-oxosuccinate + NADH + H+ (R04426, EC 1.1.1.85). Catalysed by 3-isopropylmalate dehydrogenase: leuB (R50072_15050). Then: 4-Methyl-2-oxopentanoate + CO2 <=> (2S)-2-Isopropyl-3-oxosuccinate (R01652). Non-enzymatic.

[Isoleucine biosynthesis, pyruvate => 2-oxobutanoate (module M00535, partly present)]
1. Pyruvate => (R)-2-Methylmalate. Reaction R07399.
2. (R)-2-Methylmalate => 2-Methylmaleate. (R)-2-Methylmalate <=> 2-Methylmaleate + H2O (R03896, EC 4.2.1.35). Catalysed by 3-isopropylmalate/(R)-2-methylmalate dehydratase large subunit: leuC; 3-isopropylmalate/(R)-2-methylmalate dehydratase small subunit: leuD.
3. 2-Methylmaleate => D-erythro-3-Methylmalate. 2-Methylmaleate + H2O <=> D-erythro-3-Methylmalate (R03898, EC 4.2.1.35). Catalysed by 3-isopropylmalate/(R)-2-methylmalate dehydratase large subunit: leuC; 3-isopropylmalate/(R)-2-methylmalate dehydratase small subunit: leuD.
4. D-erythro-3-Methylmalate => 2-Oxobutanoate. 2-Oxobutanoate + CO2 + NADH + H+ <=> D-erythro-3-Methylmalate + NAD+ (R00994, EC 1.1.1.85). Catalysed by 3-isopropylmalate dehydrogenase: leuB.

[Further reactions]
  L-Threonine => 2-Oxobutanoate. L-Threonine <=> 2-Oxobutanoate + Ammonia (R00996, EC 4.3.1.19). Catalysed by threonine dehydratase: R50072_06890.
  3-Methyl-2-oxobutanoic acid <=> L-Valine. L-Valine + Pyruvate <=> 3-Methyl-2-oxobutanoic acid + L-Alanine (R01215, EC 2.6.1.66). Catalysed by alanine-synthesizing transaminase: alaA (R50072_21950).
  L-Leucine <=> 4-Methyl-2-oxopentanoate. L-Leucine + 2-Oxoglutarate <=> 4-Methyl-2-oxopentanoate + L-Glutamate (R01090, EC 2.6.1.42). Catalysed by branched-chain amino acid aminotransferase: ilvE.

[Modules complete in this genome]
  Valine/isoleucine biosynthesis, pyruvate => valine / 2-oxobutanoate => isoleucine (M00019)
  Isoleucine biosynthesis, threonine => 2-oxobutanoate => isoleucine (M00570)
  Leucine biosynthesis, 2-oxoisovalerate => 2-oxoisocaproate (M00432)
